COL24A1: predicted functional interactions
Reactome functional interaction network. Organism: Homo sapiens.

- COL24A1 has a predicted functional interaction (classifier score) with COL22A1 (0.89), COL27A1 (0.89).